Organism: Bacillus solimangrovi. Proteins placed by automatic annotation (unreviewed entries).

Member: phosphatidylglycerol--prolipoprotein diacylglyceryl transferase (EC 2.5.1.145). Genes: lgt (BFG57_02935, A0A1E5LDY0)
  L-cysteinyl-[prolipoprotein] + a 1,2-diacyl-sn-glycero-3-phospho-(1'-sn-glycerol) = an S-1,2-diacyl-sn-glyceryl-L-cysteinyl-[prolipoprotein] + sn-glycerol 1-phosphate + H(+) [RHEA:56712]

Pathway: lipoprotein biosynthesis (diacylglyceryl transfer) (protein modification) in Bacillus solimangrovi.
